Adenylate cyclase bound to G(s) subunit alpha

Organism: Mus musculus
Cofactors: Guanosine triphosphate, Magnesium

Subunits:
Adenylate cyclase type 2 (Adcy2, UniProt Q8CFU6), EC 4.6.1.1. Catalyzes the formation of the signaling molecule cAMP in response to G-protein signaling. Down-stream signaling cascades mediate changes in gene expression patterns and lead to increased IL6 production. Functions in signaling cascades downstream of the muscarinic acetylcholine receptors.
Guanine nucleotide-binding protein G(s) subunit alpha isoforms short (Gnas, UniProt Q9Z1R7). Guanine nucleotide-binding proteins (G proteins) function as transducers in numerous signaling pathways controlled by G protein-coupled receptors (GPCRs). Signaling involves the activation of adenylyl cyclases, resulting in increased levels of the signaling molecule cAMP. GNAS functions downstream of several GPCRs, including beta-adrenergic receptors. Stimulates the Ras signaling pathway via RAPGEF2.

Reactions catalysed:
Adenosine triphosphate => cAMP + Pyrophosphate

Reactions it takes part in:
Adenylate cyclase type 2 + Guanine nucleotide-binding protein alpha => Adenylate cyclase bound to G(s) subunit alpha